Gluconeogenesis in Pseudothauera nasutitermitis

Class: Carbohydrate biosynthesis. Proteins placed by automatic annotation (unreviewed entries).

Member: phosphoenolpyruvate carboxykinase (GTP) (EC 4.1.1.32). Genes: pckG (E6C76_18185, A0A4S4ATV4)
  oxaloacetate + GTP = phosphoenolpyruvate + GDP + CO2 [RHEA:10388]
Member: pyruvate, water dikinase (EC 2.7.9.2). Genes: ppsA (E6C76_01585, A0A4S4B3H3)
  pyruvate + ATP + H2O = phosphoenolpyruvate + AMP + phosphate + 2 H(+) [RHEA:11364]
Member: glucose-6-phosphate isomerase (EC 5.3.1.9). Genes: pgi (E6C76_06440, A0A4S4B1Q0)
  alpha-D-glucose 6-phosphate = beta-D-fructose 6-phosphate [RHEA:11816]
Member: triose-phosphate isomerase (EC 5.3.1.1). Genes: tpiA (E6C76_00475, A0A4S4B531)
  D-glyceraldehyde 3-phosphate = dihydroxyacetone phosphate [RHEA:18585]
Member: pyruvate carboxylase (EC 6.4.1.1). Genes: E6C76_07590 (A0A4S4AZ48)
  hydrogencarbonate + pyruvate + ATP = oxaloacetate + ADP + phosphate + H(+) [RHEA:20844]
